Organism: Solanum lycopersicum
Source: MapMan bin assignment (MapMan store resource 539)

Genes assigned to this bin (7):
LOC101248938, LOC101249516, LOC101260656, LOC101261275, LOC101266190, Solyc01g008020, Solyc10g005450

MapMan bin: Solute transport > carrier-mediated transport > nucleoside transporter (ENT)
Identifier: 24.2.16
Parent bin: Solute transport > carrier-mediated transport
